Oxidative phosphorylation in Microterricola gilva

Class: Energy metabolism. Proteins placed by automatic annotation (unreviewed entries).

Member: cytochrome-c oxidase (EC 7.1.1.9). Genes: EV379_1592 (A0A4Q8AMU1)
  4 Fe(II)-[cytochrome c] + O2 + 8 H(+)(in) = 4 Fe(III)-[cytochrome c] + 2 H2O + 4 H(+)(out) [RHEA:11436]
